Organism: Rhizobium skierniewicense. Proteins placed by automatic annotation (unreviewed entries).

Sub-pathway: 3,4-dihydroxybenzoate from 3-dehydroquinate
Step 2 of 2: 3-dehydroshikimate dehydratase (EC 4.2.1.118). Genes: GGQ73_001073 (A0A7W6G0X7)
  3-dehydroshikimate = 3,4-dihydroxybenzoate + H2O [RHEA:24848]

Pathway: 3,4-dihydroxybenzoate biosynthesis (aromatic compound metabolism) in Rhizobium skierniewicense.
